Glyoxylate cycle in Jiangella anatolica

Class: Carbohydrate metabolism. Proteins placed by automatic annotation (unreviewed entries).

Sub-pathway: (S)-malate from isocitrate
Step 2 of 2: malate synthase (EC 2.3.3.9). Genes: C1I92_08405 (A0A2W2BA37)
  glyoxylate + acetyl-CoA + H2O = (S)-malate + CoA + H(+) [RHEA:18181]
